Pathway: Pentose phosphate pathway - Zhongshania aliphaticivorans
KEGG pathway zal00030
Organism: Zhongshania aliphaticivorans (Prokaryotes > Bacteria > other Gammaproteobacteria > Zhongshania)
Genes are placed on KEGG's reference pathway by orthology. The organism may not use every step.
Only part of this genome's gene assignments is listed here.
Class: Metabolism > Carbohydrate metabolism

Pentose phosphate pathway, non-oxidative phase, fructose-6P => ribose-5P (module M00007, complete in this genome)
1) D-Fructose 6-phosphate + D-Glyceraldehyde 3-phosphate <=> D-Erythrose 4-phosphate + D-Xylulose 5-phosphate (R01067, EC 2.2.1.1). Catalysed by transketolase: AZF00_01335.
2) D-Erythrose 4-phosphate + D-Fructose 6-phosphate <=> Sedoheptulose 7-phosphate + D-Glyceraldehyde 3-phosphate. Sedoheptulose 7-phosphate + D-Glyceraldehyde 3-phosphate <=> D-Erythrose 4-phosphate + D-Fructose 6-phosphate (R08575, EC 2.2.1.2). Catalysed by transaldolase: AZF00_07655.
3) Sedoheptulose 7-phosphate + D-Glyceraldehyde 3-phosphate <=> D-Ribose 5-phosphate + D-Xylulose 5-phosphate (R01641, EC 2.2.1.1). Catalysed by transketolase: AZF00_01335.
4) D-Xylulose 5-phosphate <=> D-Ribulose 5-phosphate. D-Ribulose 5-phosphate <=> D-Xylulose 5-phosphate (R01529, EC 5.1.3.1). Catalysed by ribulose-phosphate 3-epimerase: AZF00_13670.
5) D-Ribulose 5-phosphate <=> D-Ribose 5-phosphate. D-Ribose 5-phosphate <=> D-Ribulose 5-phosphate (R01056, EC 5.3.1.6). Catalysed by ribose 5-phosphate isomerase A: AZF00_16630.

Entner-Doudoroff pathway, glucose-6P => glyceraldehyde-3P + pyruvate (module M00008, complete in this genome)
1) beta-D-Glucose 6-phosphate => D-Glucono-1,5-lactone 6-phosphate. beta-D-Glucose 6-phosphate + NADP+ <=> D-Glucono-1,5-lactone 6-phosphate + NADPH + H+ (R02736, EC 1.1.1.363, 1.1.1.49). Catalysed by glucose-6-phosphate 1-dehydrogenase: AZF00_05855, AZF00_13045.
2) D-Glucono-1,5-lactone 6-phosphate => 6-Phospho-D-gluconate. D-Glucono-1,5-lactone 6-phosphate + H2O <=> 6-Phospho-D-gluconate (R02035, EC 3.1.1.31). Catalysed by 6-phosphogluconolactonase: AZF00_05850, AZF00_13040.
3) 6-Phospho-D-gluconate => 2-Dehydro-3-deoxy-6-phospho-D-gluconate. 6-Phospho-D-gluconate <=> 2-Dehydro-3-deoxy-6-phospho-D-gluconate + H2O (R02036, EC 4.2.1.12). Catalysed by phosphogluconate dehydratase: AZF00_05680, AZF00_13050.
4) 2-Dehydro-3-deoxy-6-phospho-D-gluconate <=> D-Glyceraldehyde 3-phosphate + Pyruvate (R05605, EC 4.1.2.14). Catalysed by 2-dehydro-3-deoxyphosphogluconate aldolase / (4S)-4-hydroxy-2-oxoglutarate aldolase: AZF00_05845, AZF00_13035.

Pentose phosphate pathway (Pentose phosphate cycle) (module M00004, partly present)
1) beta-D-Glucose 6-phosphate => D-Glucono-1,5-lactone 6-phosphate. Reaction R02736 (AZF00_05855, AZF00_13045), as in step 1 of module M00008. Alternatively: beta-D-Glucose 6-phosphate + NAD+ <=> D-Glucono-1,5-lactone 6-phosphate + NADH + H+ (R10907, EC 1.1.1.363). Catalysed by glucose-6-phosphate 1-dehydrogenase: AZF00_05855, AZF00_13045.
2) D-Glucono-1,5-lactone 6-phosphate => 6-Phospho-D-gluconate. Reaction R02035 (AZF00_05850, AZF00_13040), as in step 2 of module M00008.
3) 6-Phospho-D-gluconate => D-Ribulose 5-phosphate. Reaction R01528 or R10221.
4) D-Ribulose 5-phosphate <=> D-Xylulose 5-phosphate. Reaction R01529 (AZF00_13670), as in step 4 of module M00007.
5) From the product of step 3: D-Ribulose 5-phosphate <=> D-Ribose 5-phosphate. Reaction R01056 (AZF00_16630), as in step 5 of module M00007.
6) D-Ribose 5-phosphate + D-Xylulose 5-phosphate <=> Sedoheptulose 7-phosphate + D-Glyceraldehyde 3-phosphate. Reaction R01641 (AZF00_01335), as in step 3 of module M00007.
7) Sedoheptulose 7-phosphate + D-Glyceraldehyde 3-phosphate <=> D-Erythrose 4-phosphate + D-Fructose 6-phosphate. Reaction R08575 (AZF00_07655), as in step 2 of module M00007.
8) D-Erythrose 4-phosphate + D-Xylulose 5-phosphate <=> D-Fructose 6-phosphate + D-Glyceraldehyde 3-phosphate. Reaction R01067 (AZF00_01335), as in step 1 of module M00007.
9) D-Fructose 6-phosphate <=> alpha-D-Glucose 6-phosphate. alpha-D-Glucose 6-phosphate <=> D-Fructose 6-phosphate (R13199, EC 5.3.1.9). Catalysed by glucose-6-phosphate isomerase: AZF00_02320, AZF00_13055.
10) alpha-D-Glucose 6-phosphate <=> beta-D-Glucose 6-phosphate (R02739, EC 5.3.1.9). Catalysed by glucose-6-phosphate isomerase: AZF00_02320, AZF00_13055.

Further reactions
- D-Fructose 1,6-bisphosphate <=> D-Glyceraldehyde 3-phosphate. D-Fructose 1,6-bisphosphate <=> Glycerone phosphate + D-Glyceraldehyde 3-phosphate (R01068, EC 4.1.2.13). Catalysed by fructose-bisphosphate aldolase, class II: AZF00_01350.
- D-Ribose 5-phosphate <=> 5-Phospho-alpha-D-ribose 1-diphosphate. ATP + D-Ribose 5-phosphate <=> AMP + 5-Phospho-alpha-D-ribose 1-diphosphate (R01049, EC 2.7.6.1). Catalysed by ribose-phosphate pyrophosphokinase: AZF00_14905.
- D-Fructose 1,6-bisphosphate => D-Fructose 6-phosphate. D-Fructose 1,6-bisphosphate + H2O <=> D-Fructose 6-phosphate + Orthophosphate (R00762, EC 3.1.3.11). Catalysed by fructose-1,6-bisphosphatase I: AZF00_01280.
- alpha-D-Glucose 6-phosphate <=> beta-D-Fructose 6-phosphate (R02740, EC 5.3.1.9). Catalysed by glucose-6-phosphate isomerase: AZF00_02320, AZF00_13055.
- alpha-D-Ribose 1-phosphate <=> D-Ribose 5-phosphate (R01057, EC 5.4.2.2). Catalysed by phosphomannomutase / phosphoglucomutase: AZF00_17705.
- D-Glucose => D-Glucono-1,5-lactone. D-Glucose + Ubiquinone <=> D-Glucono-1,5-lactone + Ubiquinol (R06620, EC 1.1.5.2). Catalysed by quinoprotein glucose dehydrogenase: AZF00_04160.

Modules complete in this genome
- PRPP biosynthesis, ribose-5P => PRPP (M00005)
- Pentose phosphate pathway, non-oxidative phase, fructose-6P => ribose-5P (M00007)
- Entner-Doudoroff pathway, glucose-6P => glyceraldehyde-3P + pyruvate (M00008)
